# Oxidative phosphorylation - Paraburkholderia acidiphila
KEGG pathway pacp00190
Organism: Paraburkholderia acidiphila (Prokaryotes > Bacteria > Betaproteobacteria > Paraburkholderia)
Genes are placed on KEGG's reference pathway by orthology. The organism may not use every step.
Class: Metabolism > Energy metabolism

Reactions:
* Succinate + Quinone => Fumarate + Hydroquinone. Quinone + Succinate <=> Hydroquinone + Fumarate (R02164, EC 1.3.5.1). Catalysed by succinate dehydrogenase flavoprotein subunit: FAZ97_22355; succinate dehydrogenase iron-sulfur subunit: FAZ97_22350; succinate dehydrogenase cytochrome b subunit: sdhC (FAZ97_22365); succinate dehydrogenase membrane anchor subunit: sdhD (FAZ97_22360).
* Ubiquinone + NADH + H+ => Ubiquinol + NAD+. Ubiquinone + NADH + H+ + 4 H+ <=> Ubiquinol + NAD+ + 4 H+ (R11945, EC 7.1.1.2). Catalysed by NADH-quinone oxidoreductase subunit A: ndhC (FAZ97_04565); NADH-quinone oxidoreductase subunit B: FAZ97_04570; NADH-quinone oxidoreductase subunit C: FAZ97_04575; NADH-quinone oxidoreductase subunit D: FAZ97_04580; NADH-quinone oxidoreductase subunit E: nuoE (FAZ97_04585); NADH-quinone oxidoreductase subunit F: nuoF (FAZ97_04590), FAZ97_26940; NADH-quinone oxidoreductase subunit G: FAZ97_04595; NADH-quinone oxidoreductase subunit H: nuoH (FAZ97_04600); NADH-quinone oxidoreductase subunit I: nuoI (FAZ97_04605); NADH-quinone oxidoreductase subunit J: FAZ97_04610; NADH-quinone oxidoreductase subunit K: nuoK (FAZ97_04615); NADH-quinone oxidoreductase subunit L: nuoL (FAZ97_04620); NADH-quinone oxidoreductase subunit M: FAZ97_04625, FAZ97_17040; NADH-quinone oxidoreductase subunit N: nuoN (FAZ97_04630).

Other genes on the map:
* FAZ97_21985: NAD(P)/FAD-dependent oxidoreductase [K03885; EC 1.6.5.9]
* FAZ97_28840: NAD(P)/FAD-dependent oxidoreductase [K03885; EC 1.6.5.9]
* petA (FAZ97_12720): ubiquinol-cytochrome c reductase iron-sulfur subunit [K00411; EC 7.1.1.8]
* petA (FAZ97_19510): ubiquinol-cytochrome c reductase iron-sulfur subunit [K00411; EC 7.1.1.8]
* FAZ97_12715: cytochrome bc complex cytochrome b subunit [K00412]
* FAZ97_19505: cytochrome bc complex cytochrome b subunit [K00412]
* FAZ97_12710: cytochrome c1 [K00413]
* FAZ97_19500: cytochrome c1 [K00413]
* FAZ97_01355: protoheme IX farnesyltransferase [K02257; EC 2.5.1.141]
* cyoD (FAZ97_17060): cytochrome o ubiquinol oxidase subunit IV [K02300]
* cyoD (FAZ97_19730): cytochrome o ubiquinol oxidase subunit IV [K02300]
* cyoD (FAZ97_24280): cytochrome o ubiquinol oxidase subunit IV [K02300]
* FAZ97_01330: cytochrome c oxidase subunit 3 [K02276; EC 7.1.1.9]
* ctaD (FAZ97_01310): cytochrome c oxidase subunit I [K02274; EC 7.1.1.9]
* FAZ97_18605: cytochrome C oxidase subunit I [K02274; EC 7.1.1.9]
* ctaD (FAZ97_18435): cytochrome c oxidase subunit I [K15408; EC 7.1.1.9]
* coxB (FAZ97_01305): cytochrome c oxidase subunit II [K02275; EC 7.1.1.9]
* coxB (FAZ97_18440): cytochrome c oxidase subunit II [K02275; EC 7.1.1.9]
* FAZ97_18610: cytochrome C oxidase subunit II [K02275; EC 7.1.1.9]
* FAZ97_01320: cytochrome c oxidase assembly protein [K02258]
* FAZ97_01350: heme A synthase [K02259; EC 1.17.99.9]
* cyoC (FAZ97_17055): cytochrome o ubiquinol oxidase subunit III [K02299]
* cyoC (FAZ97_19735): cytochrome o ubiquinol oxidase subunit III [K02299]
* cyoC (FAZ97_24275): cytochrome o ubiquinol oxidase subunit III [K02299]
* cyoB (FAZ97_17050): cytochrome o ubiquinol oxidase subunit I [K02298; EC 7.1.1.3]
* cyoB (FAZ97_19740): cytochrome o ubiquinol oxidase subunit I [K02298; EC 7.1.1.3]
* cyoB (FAZ97_24270): cytochrome o ubiquinol oxidase subunit I [K02298; EC 7.1.1.3]
* cyoA (FAZ97_17045): ubiquinol oxidase subunit II [K02297; EC 7.1.1.3]
* cyoA (FAZ97_19745): ubiquinol oxidase subunit II [K02297; EC 7.1.1.3]
* cyoA (FAZ97_24265): ubiquinol oxidase subunit II [K02297; EC 7.1.1.3]
* FAZ97_01400: cytochrome bd-I ubiquinol oxidase subunit CydA [K00425; EC 7.1.1.7]
* FAZ97_16100: cytochrome ubiquinol oxidase subunit I [K00425; EC 7.1.1.7]
* FAZ97_32700: cytochrome ubiquinol oxidase subunit I [K00425; EC 7.1.1.7]
* cydB (FAZ97_01395): cytochrome d ubiquinol oxidase subunit II [K00426; EC 7.1.1.7]
* cydB (FAZ97_16095): cytochrome d ubiquinol oxidase subunit II [K00426; EC 7.1.1.7]
* cydB (FAZ97_32705): cytochrome d ubiquinol oxidase subunit II [K00426; EC 7.1.1.7]
* FAZ97_00630: c-type cytochrome [K08738]
* FAZ97_03605: c-type cytochrome [K08738]
* FAZ97_28905: sodium:calcium antiporter [K08738]
* FAZ97_32640: cytochrome C [K08738]
* FAZ97_14090: F0F1 ATP synthase subunit alpha [K02111; EC 7.1.2.2, 7.2.2.1]
* atpD (FAZ97_14080): F0F1 ATP synthase subunit beta [K02112; EC 7.1.2.2, 7.2.2.1]
* atpG (FAZ97_14085): F0F1 ATP synthase subunit gamma [K02115]
* FAZ97_14095: F0F1 ATP synthase subunit delta [K02113]
* FAZ97_14075: F0F1 ATP synthase subunit epsilon [K02114]
* atpB (FAZ97_14110): F0F1 ATP synthase subunit A [K02108]
* FAZ97_14100: F0F1 ATP synthase subunit B [K02109]
* atpE (FAZ97_14105): F0F1 ATP synthase subunit C [K02110]
* FAZ97_03830: inorganic diphosphatase [K01507; EC 3.6.1.1]
* ppk1 (FAZ97_09415): polyphosphate kinase 1 [K00937; EC 2.7.4.1]
* ppk2 (FAZ97_06980): polyphosphate kinase 2 [K22468; EC 2.7.4.34]
* ppk2 (FAZ97_15115): polyphosphate kinase 2 [K22468; EC 2.7.4.34]
* ppk2 (FAZ97_22075): polyphosphate kinase 2 [K22468; EC 2.7.4.34]

Modules complete in this genome:
* NADH:quinone oxidoreductase, prokaryotes (M00144)
* Succinate dehydrogenase, prokaryotes (M00149)
* Cytochrome bc1 complex respiratory unit (M00151)
* Cytochrome c oxidase, prokaryotes (M00155)
* Cytochrome o ubiquinol oxidase (M00417)
* F-type ATPase, prokaryotes and chloroplasts (M00157)
